# Lipid metabolism > glycerolipid metabolism > glycerolipid degradation > phospholipase activities > phospholipase A2 activities > phospholipase A2 (pPLA2-III)

Organism: Zea mays
Source: MapMan bin assignment (MapMan store resource 537)

Genes assigned to this bin (8):
- LOC100284065 (patatin-like protein 3)
- LOC100384312 (uncharacterized LOC100384312)
- LOC100384455 (patatin-like protein 3)
- LOC103626049 (patatin-like protein 3)
- LOC103640595 (patatin-like protein 3)
- LOC103643703 (patatin-like protein 3)
- LOC103650493 (patatin-like protein 3)
- LOC109940758 (patatin-like protein 3)

Identifier: 5.2.10.2.2.4
Parent bin: Lipid metabolism > glycerolipid metabolism > glycerolipid degradation > phospholipase activities > phospholipase A2 activities
